L-methionine biosynthesis via de novo pathway in Rhodococcus gordoniae

Class: Amino-acid biosynthesis. Proteins placed by automatic annotation (unreviewed entries).

Sub-pathway: L-homocysteine from O-succinyl-L-homoserine
Step 1 of 1. Genes: metZ (NCTC13296_02117, A0A379LYW9)
  O-succinyl-L-homoserine + hydrogen sulfide = L-homocysteine + succinate [RHEA:27826]

Sub-pathway: L-homoserine from L-aspartate
Step 1 of 3: aspartate kinase (EC 2.7.2.4). Genes: lysC (NCTC13296_03251, A0A379M407)
  L-aspartate + ATP = 4-phospho-L-aspartate + ADP [RHEA:23776]
Step 2 of 3: aspartate-semialdehyde dehydrogenase (EC 1.2.1.11). Genes: asd (NCTC13296_03252, A0A379M1Z0)
  L-aspartate 4-semialdehyde + phosphate + NADP(+) = 4-phospho-L-aspartate + NADPH + H(+) [RHEA:24284]
Step 3 of 3: homoserine dehydrogenase (EC 1.1.1.3). Genes: thrA (NCTC13296_00202, A0A379LVN6)
  L-homoserine + NAD(+) = L-aspartate 4-semialdehyde + NADH + H(+) [RHEA:15757]
  L-homoserine + NADP(+) = L-aspartate 4-semialdehyde + NADPH + H(+) [RHEA:15761]

Sub-pathway: L-methionine from L-homocysteine (MetE route)
Step 1 of 1: 5-methyltetrahydropteroyltriglutamate--homocysteine S-methyltransferase (EC 2.1.1.14). Genes: metE2 (NCTC13296_02149, A0A379LZ04)
  5-methyltetrahydropteroyltri-L-glutamate + L-homocysteine = tetrahydropteroyltri-L-glutamate + L-methionine [RHEA:21196]

Sub-pathway: L-methionine from L-homocysteine (MetH route)
Step 1 of 1: methionine synthase (EC 2.1.1.13). Genes: metH (NCTC13296_00943, A0A379LVM2)
  (6S)-5-methyl-5,6,7,8-tetrahydrofolate + L-homocysteine = (6S)-5,6,7,8-tetrahydrofolate + L-methionine [RHEA:11172]

Sub-pathway: O-acetyl-L-homoserine from L-homoserine
Step 1 of 1: homoserine O-acetyltransferase (EC 2.3.1.31). Genes: metX (NCTC13296_01707, A0A379LXQ4)
  L-homoserine + acetyl-CoA = O-acetyl-L-homoserine + CoA [RHEA:13701]

Not placed at a step:
Other members. Genes: metE1 (NCTC13296_02026, A0A379LYN1)
